Organism: Nonomuraea terrae. Proteins placed by automatic annotation (unreviewed entries).

Sub-pathway: 2-amino-4-hydroxy-6-hydroxymethyl-7,8-dihydropteridine diphosphate from 7,8-dihydroneopterin triphosphate
Step 3 of 4: dihydroneopterin aldolase (EC 4.1.2.25). Genes: folB (E1286_19345, A0A4R4YPA5)
  7,8-dihydroneopterin = 6-hydroxymethyl-7,8-dihydropterin + glycolaldehyde [RHEA:10540]
Step 4 of 4: 2-amino-4-hydroxy-6-hydroxymethyldihydropteridine diphosphokinase (EC 2.7.6.3). Genes: folK (E1286_19350, A0A4R4YRD0)
  6-hydroxymethyl-7,8-dihydropterin + ATP = (7,8-dihydropterin-6-yl)methyl diphosphate + AMP + H(+) [RHEA:11412]

Pathway: tetrahydrofolate biosynthesis (cofactor biosynthesis) in Nonomuraea terrae.
